# FoxO signaling pathway - Pseudonaja textilis (eastern brown snake)
KEGG pathway ptex04068
Organism: Pseudonaja textilis (eastern brown snake) (Eukaryotes > Animals > Reptiles > Squamata)
Projected from a reference pathway through KEGG orthologs, so not all of it need apply to this organism.
Class: Environmental Information Processing > Signal transduction

The forkhead box O (FOXO) family of transcription factors regulates the expression of genes in cellular physiological events including apoptosis, cell-cycle control, glucose metabolism, oxidative stress resistance, and longevity. A central regulatory mechanism of FOXO proteins is phosphorylation by the serine-threonine kinase Akt/protein kinase B (Akt/PKB), downstream of phosphatidylinositol 3-kinase (PI3K), in response to insulin or several growth factors. Phosphorylation at three conserved residues results in the export of FOXO proteins from the nucleus to the cytoplasm, thereby decreasing expression of FOXO target genes. In contrast, the stress-activated c-Jun N-terminal kinase (JNK) and the energy sensing AMP-activated protein kinase (AMPK), upon oxidative and nutrient stress stimuli phosphorylate and activate FoxOs. Aside from PKB, JNK and AMPK, FOXOs are regulated by multiple players through several post-translational modifications, including phosphorylation, but also acetylation, methylation and ubiquitylation.

Interactions and regulation (reference wiring, genes placed by orthology)
* TGFB1/TGFB2/TGFB3 activates TGFBR1/TGFBR2/113441236 [TGFBR2].
* TGFBR1/TGFBR2/113441236 [TGFBR2] activates SMAD3.
* ADP activates STK11.
* STK11 activates PRKAA2 group (PRKAA2, PRKAA1, PRKAB2, PRKAB1, PRKAG3, PRKAG1, PRKAG2) and FOXO1 group (FOXO1, FOXO3, FOXO4, FOXO6) by phosphorylation.
* PRKAA2 group activates FOXO1 group by phosphorylation.
* AMP activates STK11.
* SMAD4 activates SMAD3.
* MAPK9/MAPK10/MAPK8 activates FOXO1 group by phosphorylation.
* STK4 activates FOXO1 group by phosphorylation.
* NLK/113443577 [NLK] inhibits FOXO1 group by phosphorylation.
* IGF1 activates IGF1R.
* IGF1R activates IRS1/IRS4/IRS2.
* IRS1/IRS4/IRS2 activates PIK3CB group (PIK3CB, PIK3CA, PIK3CD, PIK3R2, PIK3R3, PIK3R1).
* PIK3CB group activates Phosphatidylinositol-3,4,5-trisphosphate.
* Phosphatidylinositol-3,4,5-trisphosphate activates PDPK1.
* PDPK1 activates CHUK/IKBKB, AKT1/AKT3/AKT2 and SGK1/SGK2/SGK3 by phosphorylation.
* SGK1/SGK2/SGK3 inhibits FOXO1 group by phosphorylation.
* AKT1/AKT3/AKT2 activates CHUK/IKBKB by phosphorylation.
* AKT1/AKT3/AKT2 inhibits FOXO1 group by phosphorylation.
* CHUK/IKBKB inhibits FOXO1 group by phosphorylation.
* CHUK/IKBKB inhibits PTEN.
* PTEN inhibits Phosphatidylinositol-3,4,5-trisphosphate by dephosphorylation.
* INS activates INSR.
* INSR activates IRS1/IRS4/IRS2.
* SETD7 inhibits FOXO1 group by methylation.
* L-Glutamate activates GRM1.
* GRM1 binds HOMER3/HOMER2/HOMER1 and AGAP2.
* HOMER3/HOMER2/HOMER1 indirectly activates PIK3CB group.
* AGAP2 indirectly activates PIK3CB group.
* IL6 indirectly activates STAT3.
* STAT3 activates FOXO1 group.
* IL10 indirectly activates STAT3.
* CSNK1E activates FOXO1 group by phosphorylation.
* MAPK11 group (MAPK11, MAPK12, MAPK13, MAPK14, 113447763 [P38], 113447794 [P38]) activates FOXO1 group by phosphorylation.
* CDK2 inhibits FOXO1 group by phosphorylation.
* PRMT1/113450181 [PRMT1] activates FOXO1 group by methylation.
* USP7 inhibits FOXO1 group.
* FOXO1 group induces expression of CCNB1/CCNB3, CCND1, CCNG2, 113448046 [CDKN2B], CDKN2D, CDKN1A/113446990 [CDKN1A], CDKN1B, RBL2, PLK1 group (PLK1, PLK2, PLK3, PLK4), GADD45A/GADD45G/GADD45B, FASLG, BCL2L11, TNFSF10, BCL6, BNIP3, ATG12, GABARAPL1 group (GABARAPL1, GABARAPL2, GABARAP, 113451030 [GABARAP]), CAT, SOD2, ATM, PCK1/PCK2, IL7R, KLF2/KLF1, S1PR1/S1PR4, RAG1/RAG2 and FBXO25/FBXO32.
* EGF activates EGFR.
* EGFR activates GRB2.
* GRB2 activates SOS1/SOS2.
* SOS1/SOS2 activates HRAS group (HRAS, KRAS, NRAS, 113443525 [KRAS]).
* HRAS group activates BRAF/RAF1/ARAF.
* BRAF/RAF1/ARAF activates MAP2K1/MAP2K2 by phosphorylation.
* MAP2K1/MAP2K2 activates MAPK3/MAPK1 by phosphorylation.
* MAPK3/MAPK1 inhibits FOXO1 group by phosphorylation.

Genes
* PIK3CB (113436835): phosphatidylinositol 4,5-bisphosphate 3-kinase catalytic subunit beta isoform [K00922; EC 2.7.1.153]
* PIK3CA (113439753): phosphatidylinositol 4,5-bisphosphate 3-kinase catalytic subunit alpha isoform [K00922; EC 2.7.1.153]
* PIK3CD (113446168): phosphatidylinositol 4,5-bisphosphate 3-kinase catalytic subunit delta isoform [K00922; EC 2.7.1.153]
* PTEN (113449026): phosphatidylinositol 3,4,5-trisphosphate 3-phosphatase and dual-specificity protein phosphatase PTEN [K01110; EC 3.1.3.16, 3.1.3.48, 3.1.3.67]
* PCK1 (113434223): phosphoenolpyruvate carboxykinase (GTP) [K01596; EC 4.1.1.32]
* PCK2 (113448778): phosphoenolpyruvate carboxykinase (GTP) [K01596; EC 4.1.1.32]
* CDK2 (113443147): cyclin-dependent kinase 2 [K02206; EC 2.7.11.22]
* PIK3R2 (113434955): phosphatidylinositol 3-kinase regulatory subunit beta [K02649]
* PIK3R3 (113440623): phosphoinositide-3-kinase regulatory subunit alpha/beta/delta [K02649]
* PIK3R1 (113447320): phosphatidylinositol 3-kinase regulatory subunit alpha isoform X1 [K02649]
* HRAS (113440320): GTPase HRas [K02833]
* SOS1 (113433387): son of sevenless homolog 1 [K03099]
* SOS2 (113435148): son of sevenless homolog 2 isoform X1 [K03099]
* CAT (113440565): catalase [K03781; EC 1.11.1.6]
* SKP2 (113446198): F-box and leucine-rich repeat protein 1 (S-phase kinase-associated protein 2) [K03875]
* S1PR1 (113436158): sphingosine 1-phosphate receptor 1 [K04288]
* S1PR4 (113435351): sphingosine 1-phosphate receptor 4 [K04293]
* EGF (113434620): pro-epidermal growth factor [K04357]
* EGFR (113437354): epidermal growth factor receptor [K04361; EC 2.7.10.1]
* GRB2 (113437138): growth factor receptor-bound protein 2 [K04364]
* BRAF (113451893): serine/threonine-protein kinase B-raf [K04365; EC 2.7.11.1]
* RAF1 (113452732): RAF proto-oncogene serine/threonine-protein kinase isoform X1 [K04366; EC 2.7.11.1]
* MAP2K1 (113442026): dual specificity mitogen-activated protein kinase kinase 1 [K04368; EC 2.7.12.2]
* MAP2K2 (113450336): dual specificity mitogen-activated protein kinase kinase 2 [K04369; EC 2.7.12.2]
* MAPK3 (113443485): mitogen-activated protein kinase 1-like [K04371; EC 2.7.11.24]
* MAPK1 (113446490): mitogen-activated protein kinase 1 [K04371; EC 2.7.11.24]
* 113441236: TGF-beta receptor type-2-like [K04388; EC 2.7.11.30]
* TGFBR2 (113441269): TGF-beta receptor type-2 [K04388; EC 2.7.11.30]
* FASLG (113438172): tumor necrosis factor ligand superfamily member 6 [K04389]
* GADD45A (113436028): growth arrest and DNA damage-inducible protein GADD45 alpha [K04402]
* GADD45G (113438516): growth arrest and DNA damage-inducible protein GADD45 gamma [K04402]
* GADD45B (113451154): growth arrest and DNA damage-inducible protein GADD45 beta [K04402]
* STK4 (113434402): serine/threonine-protein kinase 4 isoform X1 [K04411]
* MAPK9 (113433784): mitogen-activated protein kinase 9 isoform X1 [K04440; EC 2.7.11.24]
* MAPK10 (113434600): mitogen-activated protein kinase 10 isoform X1 [K04440; EC 2.7.11.24]
* MAPK8 (113449402): mitogen-activated protein kinase 8 isoform X1 [K04440; EC 2.7.11.24]
* MAPK11 (113445070): mitogen-activated protein kinase 11 [K04441; EC 2.7.11.24]
* MAPK12 (113445079): mitogen-activated protein kinase 12 isoform X1 [K04441; EC 2.7.11.24]
* MAPK13 (113446951): p38 MAP kinase [K04441; EC 2.7.11.24]
* MAPK14 (113446987): p38 MAP kinase [K04441; EC 2.7.11.24]
* 113447763: p38 MAP kinase [K04441; EC 2.7.11.24]
* 113447794: p38 MAP kinase [K04441; EC 2.7.11.24]
* AKT1 (113435046): RAC-alpha serine/threonine-protein kinase [K04456; EC 2.7.11.1]
* AKT3 (113439387): RAC-gamma serine/threonine-protein kinase isoform X1 [K04456; EC 2.7.11.1]
* AKT2 (113450329): RAC-beta serine/threonine-protein kinase isoform X1 [K04456; EC 2.7.11.1]
* CHUK (113449389): inhibitor of nuclear factor kappa-B kinase subunit alpha [K04467; EC 2.7.11.10]
* NLK (113442555): serine/threonine-protein kinase NLK isoform X1 [K04468; EC 2.7.11.24]
* 113443577: serine/threonine-protein kinase NLK2-like [K04468; EC 2.7.11.24]
* EP300 (113433979): histone acetyltransferase p300 isoform X1 [K04498; EC 2.3.1.48]
* CREBBP (113438919): CREB-binding protein isoform X1 [K04498; EC 2.3.1.48]
* SMAD4 (113445700): mothers against decapentaplegic homolog 4 [K04501]
* CCND1 (113440315): G1/S-specific cyclin-D1 [K04503]
* INS (113440221): insulin [K04526]
* INSR (113435201): insulin receptor [K04527; EC 2.7.10.1]
* SOD2 (113439280): superoxide dismutase, Fe-Mn family [K04564; EC 1.15.1.1]
* GRM1 (113439670): metabotropic glutamate receptor 1 isoform X1 [K04603]
* TGFBR1 (113437392): TGF-beta receptor type-1 isoform X1 [K04674; EC 2.7.11.30]
* 113448046: cyclin-dependent kinase inhibitor 2B [K04685]
* STAT3 (113442956): signal transducer and activator of transcription 3 [K04692]
* TNFSF10 (113439764): tumor necrosis factor ligand superfamily member 10 [K04721]
* ATM (113449884): serine-protein kinase ATM isoform X1 [K04728; EC 2.7.11.1]
* IL7R (113445160): interleukin-7 receptor subunit alpha [K05072]
* IGF1R (113442022): insulin-like growth factor 1 receptor [K05087; EC 2.7.10.1]
* IL6 (113440061): interleukin-6 [K05405]
* IL10 (113446135): interleukin-10 [K05443]
* IGF1 (113455259): insulin-like growth factor I isoform X1 [K05459]
* CCNB1 (113445318): G2\/mitotic-specific cyclin-B1 [K05868]
* PDPK1 (113438588): 3-phosphoinositide dependent protein kinase-1 [K06276; EC 2.7.11.1]
* CDKN2D (113446926): cyclin-dependent kinase inhibitor 2D [K06623]
* CDKN1B (113437237): cyclin-dependent kinase inhibitor 1B [K06624]
* 113446990: cyclin-dependent kinase inhibitor 1-like [K06625]
* CDKN1A (113447800): cyclin-dependent kinase inhibitor 1-like [K06625]
* PLK1 (113438585): serine\/threonine-protein kinase PLK1 [K06631; EC 2.7.11.21]
* MDM2 (113435777): E3 ubiquitin-protein ligase Mdm2 isoform X1 [K06643; EC 2.3.2.27]
* IRS4 (113437883): insulin receptor substrate 2 [K07187]
* IRS2 (113440909): insulin receptor substrate 2 [K07187]
* SLC2A4 (113453031): MFS transporter, SP family, solute carrier family 2 (facilitated glucose transporter), member 4 [K07191]
* PRKAA2 (113440647): 5'-AMP-activated protein kinase, catalytic alpha subunit [K07198; EC 2.7.11.31]
* PRKAA1 (113446391): 5'-AMP-activated protein kinase, catalytic alpha subunit [K07198; EC 2.7.11.31]
* PRKAB2 (113438179): 5'-AMP-activated protein kinase, regulatory beta subunit [K07199]
* PRKAB1 (113448068): 5'-AMP-activated protein kinase, regulatory beta subunit [K07199]
* PRKAG3 (113441131): 5'-AMP-activated protein kinase, regulatory gamma subunit [K07200]
* PRKAG1 (113447321): 5'-AMP-activated protein kinase, regulatory gamma subunit [K07200]
* PRKAG2 (113449008): 5'-AMP-activated protein kinase, regulatory gamma subunit [K07200]
* FOXO1 (113442704): forkhead box protein O1 [K07201]
* IKBKB (113445889): inhibitor of nuclear factor kappa-B kinase subunit beta [K07209; EC 2.7.11.10]
* STK11 (113435337): serine/threonine-protein kinase 11 [K07298; EC 2.7.11.1]
* KRAS (113441228): GTPase KRas isoform X1 [K07827]
* 113443525: GTPase KRas [K07827]
* NRAS (113444286): GTPase NRas [K07828]
* ATG12 (113449202): ubiquitin-like protein ATG12 [K08336]
* GABARAPL1 (113444478): GABA(A) receptor-associated protein [K08341]
* GABARAPL2 (113448943): GABA(A) receptor-associated protein [K08341]
* 113451030: GABA(A) receptor-associated protein [K08341]
* GABARAP (113451731): GABA(A) receptor-associated protein [K08341]
* ARAF (113443282): serine/threonine-protein kinase A-Raf isoform X1 [K08845; EC 2.7.11.1]
* PLK2 (113446971): serine\/threonine-protein kinase PLK2 [K08861; EC 2.7.11.21]
* PLK3 (113440691): serine/threonine-protein kinase PLK3 [K08862; EC 2.7.11.21]
* PLK4 (113434706): serine\/threonine-protein kinase PLK4 [K08863; EC 2.7.11.21]
* CSNK1E (113433583): casein kinase I [K08960; EC 2.7.11.1]
* FOXG1 (113439308): forkhead box protein G [K09385]
* FOXO3 (113455339): forkhead box protein O3 [K09408]
* CCNG2 (113447123): cyclin G2 [K10146]
* FBXO25 (113432943): F-box protein 25/32 [K10305]
* FBXO32 (113438296): F-box protein 25/32 [K10305]
* RAG1 (113438984): V(D)J recombination-activating protein 1 [K10628; EC 2.3.2.27]
* RAG2 (113438997): recombination-activating protein 2 [K10988]
* SIRT1 (113445415): NAD-dependent protein deacetylase sirtuin-1 [K11411; EC 2.3.1.286]
* SETD7 (113434727): histone-lysine N-methyltransferase SETD7 isoform X1 [K11431; EC 2.1.1.364]
* PRMT1 (113443535): protein arginine N-methyltransferase 1 isoform X1 [K11434; EC 2.1.1.319]
* 113450181: protein arginine N-methyltransferase 1-like isoform X1 [K11434; EC 2.1.1.319]
* USP7 (113438635): ubiquitin carboxyl-terminal hydrolase 7 [K11838; EC 3.4.19.12]
* FOXO4 (113446821): forkhead box protein O4 [K12358]
* SGK1 (113439608): serum/glucocorticoid-regulated kinase 1 [K13302; EC 2.7.11.1]
* SGK2 (113434431): serum/glucocorticoid-regulated kinase 2 [K13303; EC 2.7.11.1]
* SGK3 (113439991): serum/glucocorticoid-regulated kinase 3 [K13304; EC 2.7.11.1]
* TGFB1 (113445961): transforming growth factor beta-1 [K13375]
* TGFB2 (113433267): transforming growth factor beta-2 [K13376]
* TGFB3 (113443688): transforming growth factor beta-3 [K13377]
* HOMER3 (113435302): homer [K15010]
* HOMER2 (113442145): homer [K15010]
* HOMER1 (113447463): homer [K15010]
* BNIP3 (113442746): BCL2/adenovirus E1B 19 kDa protein-interacting protein 3 [K15464]
* BCL6 (113451003): B-cell lymphoma 6 protein [K15618]
* IRS1 (113436854): insulin receptor substrate 1 [K16172]
* RBL2 (113445050): retinoblastoma-like protein 2 [K16332]
* BCL2L11 (113433372): Bcl-2-like protein 11 [K16341]
* KLF2 (113435184): krueppel-like factor 2 [K17845]
* KLF1 (113446887): krueppel-like factor 2 [K17845]
* FOXO6 (113437453): forkhead box protein O6 [K17847]
* AGAP2 (113445505): Arf-GAP with GTPase, ANK repeat and PH domain-containing protein 2 [K17848]
* CCNB3 (113446806): G2\/mitotic-specific cyclin-B3 [K21771]
* SMAD3 (113442052): mothers against decapentaplegic homolog 3 [K23605]
